Arginine biosynthesis - Ignisphaera aggregans
KEGG pathway iag00220
Organism: Ignisphaera aggregans (Prokaryotes > Archaea > Thermoproteota > Ignisphaera)
Genes are placed on KEGG's reference pathway by orthology. The organism may not use every step.
Class: Metabolism > Amino acid metabolism

[Arginine biosynthesis, ornithine => arginine (module M00844, complete in this genome)]
1) Carbamoyl phosphate + L-Ornithine => L-Citrulline. Carbamoyl phosphate + L-Ornithine <=> Orthophosphate + L-Citrulline (R01398, EC 2.1.3.3). Catalysed by ornithine carbamoyltransferase: Igag_0075.
2) L-Citrulline + L-Aspartate => N-(L-Arginino)succinate. ATP + L-Citrulline + L-Aspartate <=> AMP + Diphosphate + N-(L-Arginino)succinate (R01954, EC 6.3.4.5). Catalysed by argininosuccinate synthase: Igag_1743.
3) N-(L-Arginino)succinate => L-Arginine + Fumarate. N-(L-Arginino)succinate <=> Fumarate + L-Arginine (R01086, EC 4.3.2.1). Catalysed by argininosuccinate lyase: Igag_1742.

[Ornithine-ammonia cycle (module M00978, partly present)]
1) Ammonia => L-Glutamine. ATP + L-Glutamate + Ammonia <=> ADP + Orthophosphate + L-Glutamine (R00253, EC 6.3.1.2). Catalysed by glutamine synthetase: Igag_0937.
2) L-Glutamine => Carbamoyl phosphate. 2 ATP + L-Glutamine + HCO3- + H2O <=> 2 ADP + Orthophosphate + L-Glutamate + Carbamoyl phosphate (R00575, EC 6.3.5.5). Catalysed by carbamoyl-phosphate synthase large subunit: Igag_1740; carbamoyl-phosphate synthase small subunit: Igag_1741.
3) Carbamoyl phosphate => L-Citrulline. Reaction R01398 (Igag_0075), as in step 1 of module M00844.
4) L-Citrulline => N-(L-Arginino)succinate. Reaction R01954 (Igag_1743), as in step 2 of module M00844.
5) N-(L-Arginino)succinate => L-Arginine. Reaction R01086 (Igag_1742), as in step 3 of module M00844.
6) L-Arginine => CO2 + Ammonia. Reaction R13308. No gene is listed for this step.

[Ornithine biosynthesis, mediated by LysW, glutamate => ornithine (module M00763, partly present)]
1) L-Glutamate => LysW-L-glutamate. Reaction R10929. No gene is listed for this step.
2) LysW-L-glutamate => LysW-L-glutamyl 5-phosphate. LysW-L-glutamate + ATP <=> LysW-L-glutamyl 5-phosphate + ADP (R10930, EC 2.7.2.19). Catalysed by [amino group carrier protein]-L-2-aminoadipate/L-glutamate 6-kinase: N2-acetyl-L-aminoadipate kinase (Igag_1755).
3) LysW-L-glutamyl 5-phosphate => LysW-L-glutamate 5-semialdehyde. LysW-L-glutamyl 5-phosphate + NADPH + H+ <=> LysW-L-glutamate 5-semialdehyde + NADP+ + Orthophosphate (R10931, EC 1.2.1.106). Catalysed by [amino group carrier protein]-6-phospho-L-2-aminoadipate/5-phospho-L-glutamate reductase: Igag_1754.
4) LysW-L-glutamate 5-semialdehyde => LysW-L-ornithine. LysW-L-glutamate 5-semialdehyde + L-Glutamate <=> LysW-L-ornithine + 2-Oxoglutarate (R10932, EC 2.6.1.-). Catalysed by [amino-group carrier protein]-gamma-(L-lysyl/L-ornithyl)-L-glutamate aminotransferase: Igag_1751.
5) LysW-L-ornithine => L-Ornithine. LysW-L-ornithine + H2O <=> L-Ornithine + alpha-Aminoadipate carrier protein LysW (R10933, EC 3.5.1.132). Catalysed by [amino group carrier protein]-lysine/ornithine hydrolase: Igag_1750.

[Further reactions]
* L-Glutamine => Ammonia. L-Glutamine + H2O <=> L-Glutamate + Ammonia (R00256, EC 3.5.1.2, 6.3.5.5). Catalysed by carbamoyl-phosphate synthase large subunit: Igag_1740; carbamoyl-phosphate synthase small subunit: Igag_1741; phosphoribosylformylglycinamidine synthase subunit PurQ / glutaminase: Igag_0263.
* 2-Oxoglutarate => L-Glutamate. L-Aspartate + 2-Oxoglutarate <=> Oxaloacetate + L-Glutamate (R00355, EC 2.6.1.1). Catalysed by aspartate aminotransferase: Igag_0379.

[Other genes on the map]
* Igag_1753: lysine biosynthesis protein LysW [K05826]

[Modules complete in this genome]
* Arginine biosynthesis, ornithine => arginine (M00844)
